One subsystem of Gut microbiome atlas model msp_1582, a genome-scale metabolic model of unclassified Butyricimonas (metagenomic species pangenome msp_1582): 18 reactions.
The model file names no subsystems; reactions are grouped by the subsystem or pathway that their identifiers have in BiGG, VMH, KEGG or MetaCyc, so a group may be only a fragment of its pathway.

1. L-Tyrosine:tRNA(Tyr) ligase (AMP-forming), EC 6.1.1.1
   ATP + H+ + L-Tyrosine + tRNA(Tyr) => PPi + AMP + L-Tyrosyl-tRNA(Tyr)  (cytosol)

2. L-Alanine:tRNA(Ala) ligase (AMP-forming), EC 6.1.1.7
   ATP + L-Alanine + H+ + tRNA(Ala) => PPi + AMP + L-Alanyl-tRNA  (cytosol)

3. L-Arginine:tRNA(Arg) ligase (AMP-forming), EC 6.1.1.19
   ATP + L-Arginine + H+ + tRNA(Arg) => PPi + AMP + L-Arginyl-tRNA  (cytosol)

4. L-Asparagine:tRNA(Asn) ligase (AMP-forming), EC 6.1.1.22
   ATP + H+ + L-Asparagine + tRNA(Asn) => PPi + AMP + Asn-tRNA(Asn)  (cytosol)

5. L-Cysteine:tRNA(Cys) ligase (AMP-forming), EC 6.1.1.16
   ATP + H+ + L-Cysteine + tRNA(Cys) => PPi + AMP + L-Cysteinyl-tRNA(Cys)  (cytosol)

6. L-Glutamine:tRNA(Gln) ligase (AMP-forming), EC 6.1.1.18
   ATP + L-Glutamine + H+ + tRNA(Gln) => PPi + AMP + Gln-tRNA(Gln)  (cytosol)

7. Glycine:tRNA(Gly) ligase (AMP-forming), EC 6.1.1.14
   ATP + Glycine + H+ + tRNA(Gly) => PPi + AMP + Glycyl-tRNA(Gly)  (cytosol)

8. L-Histidine:tRNA(His) ligase (AMP-forming), EC 6.1.1.21
   ATP + H+ + L-Histidine + tRNA(His) => PPi + AMP + L-Histidyl-tRNA(His)  (cytosol)

9. L-Isoleucine:tRNA(Ile) ligase (AMP-forming), EC 6.1.1.5
   ATP + H+ + L-Isoleucine + tRNA(Ile) => PPi + AMP + L-Isoleucyl-tRNA(Ile)  (cytosol)

10. L-Leucine:tRNA(Leu) ligase (AMP-forming), EC 6.1.1.4
   ATP + H+ + L-Leucine + tRNA(Leu) => PPi + AMP + L-Leucyl-tRNA  (cytosol)

11. L-Methionine:tRNAMet ligase (AMP-forming), EC 6.1.1.10
   ATP + L-Methionine + H+ + tRNA(Met) => PPi + AMP + L-Methionyl-tRNA  (cytosol)

12. L-Phenylalanine:tRNA(Ala) ligase (AMP-forming), EC 6.1.1.20
   ATP + L-Phenylalanine + H+ + tRNA(Phe) => PPi + AMP + L-Phenylalanyl-tRNA(Phe)  (cytosol)

13. L-Proline:tRNA(Pro) ligase (AMP-forming), EC 6.1.1.15
   ATP + H+ + L-Proline + tRNA(Pro) => PPi + AMP + L-Prolyl-tRNA(Pro)  (cytosol)

14. L-Serine:tRNA(Ser) ligase (AMP-forming), EC 6.1.1.11
   ATP + L-Serine + tRNA(Ser) => PPi + AMP + L-Seryl-tRNA(Ser)  (cytosol)

15. L-Threonine:tRNA(Thr) ligase (AMP-forming), EC 6.1.1.3
   ATP + L-Threonine + tRNA(Thr) => PPi + AMP + L-Threonyl-tRNA(Thr)  (cytosol)

16. L-Tryptophan -tRNA(Trp) ligase (AMP-forming), EC 6.1.1.2
   ATP + L-Tryptophan + H+ + tRNA(Trp) => PPi + AMP + L-Tryptophanyl-tRNA(Trp)  (cytosol)

17. L-Valine:tRNAVal ligase (AMP-forming), EC 6.1.1.9
   ATP + H+ + L-Valine + tRNA(Val) => PPi + AMP + L-Valyl-tRNA(Val)  (cytosol)

18. L-Aspartate:tRNA(Asp) ligase (AMP-forming), EC 6.1.1.12, 6.1.1.23
   ATP + L-Aspartate + H+ + tRNA(Asp) => PPi + AMP + L-Aspartyl-tRNA(Asp)  (cytosol)

Subsystem: Aminoacyl-tRNA biosynthesis